DNA damage response > DNA damage sensing and signalling > DNA damage response regulator (SOG1)
Cardamine hirsuta, MapMan bin assignment (PLAZA 5.0)

Identifier: 14.1.2
Parent bin: DNA damage response > DNA damage sensing and signalling

Genes assigned to this bin (1):
- CARHR025860
